# RNA biosynthesis > RNA polymerase II-dependent transcription > transcription elongation > ELONGATOR transcription elongation complex > associated regulatory component DRL1

Organism: Chlamydomonas reinhardtii
Source: MapMan bin assignment (PLAZA 5.0)

Genes assigned to this bin (1):
- CHLRE_17g711050v5 (uncharacterized protein)

Identifier: 15.3.5.2.7
Parent bin: RNA biosynthesis > RNA polymerase II-dependent transcription > transcription elongation > ELONGATOR transcription elongation complex
